Pathway: RNA polymerase - Aptenodytes forsteri (emperor penguin)
KEGG pathway afor03020
Organism: Aptenodytes forsteri (emperor penguin) (Eukaryotes > Animals > Birds > other Neoaves)
The steps and any description are KEGG's general ones. This genome's genes are matched to them by orthology.
Only part of this genome's gene assignments is listed here.
Class: Genetic Information Processing > Transcription

[Genes]
POLR1A (103907243): DNA-directed RNA polymerase I subunit RPA1 [K02999; EC 2.7.7.6]
POLR1B (103893476): DNA-directed RNA polymerase I subunit RPA2 [K03002; EC 2.7.7.6]
POLR1F (103901241): DNA-directed RNA polymerase I subunit RPA43 [K03004]
POLR1E (103900144): DNA-directed RNA polymerase I subunit RPA49 [K03005]
POLR2L (103896218): DNA-directed RNA polymerases I, II, and III subunit RPABC5 [K03007]
POLR2J (103895804): DNA-directed RNA polymerase II subunit RPB11-a [K03008]
POLR2K (103895786): DNA-directed RNA polymerases I, II, and III subunit RPABC4 [K03009]
POLR2B (103902262): DNA-directed RNA polymerase II subunit RPB2 [K03010; EC 2.7.7.6]
POLR2C (103908430): DNA-directed RNA polymerase II subunit RPB3 [K03011]
POLR2D (103903185): DNA-directed RNA polymerase II subunit RPB4 [K03012]
POLR2E (103899329): DNA-directed RNA polymerases I, II, and III subunit RPABC1 [K03013]
POLR2F (103907859): DNA-directed RNA polymerases I, II, and III subunit RPABC2 [K03014]
POLR2H (103906204): DNA-directed RNA polymerases I, II, and III subunit RPABC3 [K03016]
POLR3A (103897802): DNA-directed RNA polymerase III subunit RPC1 [K03018; EC 2.7.7.6]
103894126: DNA-directed RNA polymerases I and III subunit RPAC2 [K03020]
POLR3B (103897041): DNA-directed RNA polymerase III subunit RPC2 [K03021; EC 2.7.7.6]
POLR3H (103907782): DNA-directed RNA polymerase III subunit RPC8 [K03022]
103898803: DNA-directed RNA polymerase III subunit RPC3 [K03023]
POLR3G (103906376): DNA-directed RNA polymerase III subunit RPC7 [K03024]
POLR3F (103900747): DNA-directed RNA polymerase III subunit RPC6 [K03025]
POLR3D (103904675): DNA-directed RNA polymerase III subunit RPC4 [K03026]
POLR1C (103902679): DNA-directed RNA polymerases I and III subunit RPAC1 [K03027]
POLR3E (103900833): DNA-directed RNA polymerase III subunit RPC5 [K14721]
CRCP (103905857): DNA-directed RNA polymerase III subunit RPC9 [K25304]
